Unassigned in Clostridium paraputrificum ERR1022469
Subsystem of AGORA2 Clostridium paraputrificum ERR1022469, a genome-scale metabolic model of Clostridium paraputrificum ERR1022469, version 2.01. It holds 3 reactions and 6 genes.

reaction | equation | compartment | EC | gene rule | PMID
r0339: ATP:(R)-Glycerate 3-Phosphotransferase Ec:2.7.1.31 | ATP + D-glycerate -> 3-Phospho-D-glycerate + ADP + proton | cytosol | 2.7.1.31 | ERR1022469.contigs.RAST.CDS.6758 or ERR1022469.contigs.RAST.CDS.3763 or ERR1022469.contigs.RAST.CDS.577 or ERR1022469.contigs.RAST.CDS.4451 | -
r0422: Isocitrate:NADP+ Oxidoreductase (Decarboxylating) Ec:1.1.1.42 | Isocitrate + Nicotinamide adenine dinucleotide phosphate <-> oxalatosuccinate(3-) + proton + Nicotinamide adenine dinucleotide phosphate - reduced | cytosol | 1.1.1.42 | ERR1022469.contigs.RAST.CDS.709 or ERR1022469.contigs.RAST.CDS.2626 | -
r0082: Oxalosuccinate:NADP+ Oxidoreductase (Decarboxylating) Ec:1.1.1.42 | oxalatosuccinate(3-) + proton -> 2-Oxoglutarate + Carbon dioxide | cytosol | 1.1.1.42 | ERR1022469.contigs.RAST.CDS.2626 or ERR1022469.contigs.RAST.CDS.709 | -

Genes: ERR1022469.contigs.RAST.CDS.2626, ERR1022469.contigs.RAST.CDS.709, ERR1022469.contigs.RAST.CDS.6758, ERR1022469.contigs.RAST.CDS.3763, ERR1022469.contigs.RAST.CDS.577, ERR1022469.contigs.RAST.CDS.4451